Organism: Cenchrus purpureus
Source: MapMan bin assignment (PLAZA 5.0)

Adenosine (13):
GWHGAORA051347, GWHGAORA018645, GWHGAORA052393, GWHGAORA051980, GWHGAORA052161, GWHGAORA060201, GWHGAORA024782, GWHGAORA060211, GWHGAORA018157, GWHGAORA019295, GWHGAORA060204, GWHGAORA018453, GWHGAORA057535

N6-methyladenosine reading (34):
GWHGAORA012329, GWHGAORA044339, GWHGAORA012201, GWHGAORA064738, GWHGAORA042228, GWHGAORA058826, GWHGAORA015807, GWHGAORA054557, GWHGAORA050926, GWHGAORA004802, GWHGAORA063013, GWHGAORA039315, GWHGAORA012692, GWHGAORA046795, GWHGAORA037280, GWHGAORA032073, GWHGAORA042155, GWHGAORA021516, GWHGAORA019624, GWHGAORA050624, GWHGAORA006291, GWHGAORA026294, GWHGAORA050942, GWHGAORA050602, GWHGAORA064504,
GWHGAORA010187, GWHGAORA004710, GWHGAORA019914, GWHGAORA039716, GWHGAORA032784, GWHGAORA019969, GWHGAORA000822, GWHGAORA010198, GWHGAORA049607

N6-methyladenosine demethylation (3):
GWHGAORA002904, GWHGAORA017462, GWHGAORA037879

N6-methylated AMP degradation (5):
GWHGAORA005829, GWHGAORA005837, GWHGAORA005838, GWHGAORA005862, GWHGAORA049847

MapMan bin: RNA processing > RNA modification > mRNA methylation
Identifier: 16.5.8
Parent bin: RNA processing > RNA modification
Child terms with annotated genes: RNA processing > RNA modification > mRNA methylation > adenosine N6-methylation (13); RNA processing > RNA modification > mRNA methylation > N6-methyladenosine methylation reading (34); RNA processing > RNA modification > mRNA methylation > N6-methyladenosine demethylation (3); RNA processing > RNA modification > mRNA methylation > N6-methylated AMP degradation (5)
